Urate degradation in Pacificibacter marinus

Class: Purine metabolism. Proteins placed by automatic annotation (unreviewed entries).

Sub-pathway: (S)-allantoin from urate
Step 3 of 3: 2-oxo-4-hydroxy-4-carboxy-5-ureidoimidazoline decarboxylase (EC 4.1.1.97). Genes: uao (PAM7971_03495, A0A1Y5TNR7)
  5-hydroxy-2-oxo-4-ureido-2,5-dihydro-1H-imidazole-5-carboxylate + H(+) = (S)-allantoin + CO2 [RHEA:26301]

Not placed at a step:
Other members. Genes: pucL (PAM7971_02563, A0A1Y5T1I6)
